Organism: Synechococcus elongatus PCC 7942 = FACHB-805. Proteins placed by automatic annotation (unreviewed entries).

Sub-pathway: L-glutamate 5-semialdehyde from L-glutamate
Step 2 of 2: glutamate-5-semialdehyde dehydrogenase (EC 1.2.1.41). Genes: proA (Synpcc7942_2243, Q31KZ6)
  L-glutamate 5-semialdehyde + phosphate + NADP(+) = L-glutamyl 5-phosphate + NADPH + H(+) [RHEA:19541]

Sub-pathway: L-proline from L-glutamate 5-semialdehyde
Step 1 of 1: pyrroline-5-carboxylate reductase (EC 1.5.1.2). Genes: proC (Synpcc7942_2058, Q31LI1)
  L-proline + NADP(+) = (S)-1-pyrroline-5-carboxylate + NADPH + 2 H(+) [RHEA:14109]
  L-proline + NAD(+) = (S)-1-pyrroline-5-carboxylate + NADH + 2 H(+) [RHEA:14105]

Pathway: L-proline biosynthesis (amino-acid biosynthesis) in Synechococcus elongatus PCC 7942 = FACHB-805.
